# Biosynthesis of enediyne antibiotics - Amycolatopsis sp. YIM 10
KEGG pathway amyy01059
Organism: Amycolatopsis sp. YIM 10 (Prokaryotes > Bacteria > Actinomycetota > Amycolatopsis)
Derived from the reference map by orthology, which does not show that the pathway is active here.
Class: Metabolism > Metabolism of terpenoids and polyketides

C-1027 beta-amino acid moiety biosynthesis, tyrosine => 3-chloro-4,5-dihydroxy-beta-phenylalanyl-PCP (module M00827, partly present)
(1) L-Tyrosine <=> (S)-beta-Tyrosine (R11366, EC 5.4.3.6). Catalysed by MIO-dependent L-tyrosine 2,3-aminomutase: YIM_40825.
(2) (S)-beta-Tyrosine => (S)-beta-Tyrosyl-[pcp]. ATP + (S)-beta-Tyrosine + Peptidyl-carrier protein <=> AMP + Diphosphate + (S)-beta-Tyrosyl-[pcp] (R11367, EC 6.2.1.-). Catalysed by (S)-beta-tyrosine adenylation enzyme: lgrB11 (YIM_40830).
(3) (S)-beta-Tyrosyl-[pcp] => (S)-3-Chloro-beta-tyrosyl-[pcp]. (S)-beta-Tyrosyl-[pcp] + FADH2 + Cl- + Oxygen + H+ <=> (S)-3-Chloro-beta-tyrosyl-[pcp] + FAD + 2 H2O (R11368, EC 1.14.19.-). Catalysed by FAD-dependent halogenase: lodB (YIM_16050); flavin reductase: hsaB2 (YIM_40775).
(4) (S)-3-Chloro-beta-tyrosyl-[pcp] => (S)-3-Chloro-4,5-dihydroxy-beta-phenylalanyl-[pcp]. (S)-3-Chloro-beta-tyrosyl-[pcp] + FADH2 + Oxygen <=> (S)-3-Chloro-4,5-dihydroxy-beta-phenylalanyl-[pcp] + FAD + H2O (R10731, EC 1.14.14.15). Catalysed by two-component FAD-dependent monooxygenase: nphA2 (YIM_40820).

Neocarzinostatin naphthoate moiety biosynthesis, malonyl-CoA => 2-hydroxy-5-methyl-1-naphthoate => 2-hydroxy-7-methoxy-5-methyl-1-naphthoyl-CoA (module M00830, partly present)
(1) Malonyl-CoA => 2-Hydroxy-5-methyl-1-naphthoate. Reaction R11125. No gene is listed for this step.
(2) 2-Hydroxy-5-methyl-1-naphthoate => 2,7-Dihydroxy-5-methyl-1-naphthoate. 2-Hydroxy-5-methyl-1-naphthoate + 2 Reduced ferredoxin + 2 H+ + Oxygen <=> 2,7-Dihydroxy-5-methyl-1-naphthoate + 2 Oxidized ferredoxin + H2O (R10796, EC 1.14.15.31). Catalysed by 2-hydroxy-5-methyl-1-naphthoate 7-hydroxylase: YIM_37285, YIM_40790.
(3) 2,7-Dihydroxy-5-methyl-1-naphthoate => 2-Hydroxy-7-methoxy-5-methyl-1-naphthoate. S-Adenosyl-L-methionine + 2,7-Dihydroxy-5-methyl-1-naphthoate <=> S-Adenosyl-L-homocysteine + 2-Hydroxy-7-methoxy-5-methyl-1-naphthoate (R10963, EC 2.1.1.303). Catalysed by 2,7-dihydroxy-5-methyl-1-naphthoate 7-O-methyltransferase: dnrK1 (YIM_09465), dnrK2 (YIM_15125).
(4) 2-Hydroxy-7-methoxy-5-methyl-1-naphthoate => 2-Hydroxy-7-methoxy-5-methyl-1-naphthoyl-CoA. Reaction R10771. No gene is listed for this step.

Further reactions
* (R)-2-Aza-beta-tyrosyl-[pcp] => (R)-2-Aza-3-chloro-beta-tyrosyl-[pcp]. (R)-2-Aza-beta-tyrosyl-[pcp] + FADH2 + Cl- + Oxygen + H+ <=> (R)-2-Aza-3-chloro-beta-tyrosyl-[pcp] + FAD + 2 H2O (R11393, EC 1.14.19.-). Catalysed by FAD-dependent halogenase: lodB; flavin reductase: hsaB2.
* Malonyl-CoA => 3-Hydroxyhexadeca-4,6,8,10,12,14-hexaenoyl-[acp]. 8 Malonyl-CoA + 7 NADPH + 7 H+ + Acyl-carrier protein <=> 3-Hydroxyhexadeca-4,6,8,10,12,14-hexaenoyl-[acp] + 8 CoA + 8 CO2 + 6 H2O + 7 NADP+ (R11435). Catalysed by enediyne polyketide synthase: ppsA6 (YIM_40785).
* 3-Hydroxyhexadeca-4,6,8,10,12,14-hexaenoyl-[acp] => 1,3,5,7,9,11,13-Pentadecaheptaene. 3-Hydroxyhexadeca-4,6,8,10,12,14-hexaenoyl-[acp] <=> 1,3,5,7,9,11,13-Pentadecaheptaene + CO2 + Acyl-carrier protein (R11436). Catalysed by enediyne core biosynthesis thioesterase: YIM_40780.

Other genes on the map
* YIM_42885: Fluoroacetate dehalogenase [K21159]
* YIM_18405: Fluoroacetate dehalogenase [K21159]
* dhmA2 (YIM_04210): Haloalkane dehalogenase [K21159]
* YIM_33920: Soluble epoxide hydrolase [K21159]
* YIM_24530: haloalkane dehalogenase [K21159]
* YIM_25920: hypothetical protein [K21159]
* YIM_26600: hypothetical protein [K21159]
* YIM_29860: Soluble epoxide hydrolase [K21159]
* YIM_41025: hypothetical protein [K21160]
* YIM_41020: hypothetical protein [K21161]
* YIM_41015: ASPIC and UnbV [K21162]
* YIM_41010: hypothetical protein [K21163]
* YIM_41005: Epi-isozizaene 5-monooxygenase/(E)-beta-farnesene synthase [K21164]
* YIM_41000: hypothetical protein [K21165]
* choA2 (YIM_40995): Cholesterol oxidase precursor [K21166]
* YIM_40975: hypothetical protein [K21167]
* lgrB10 (YIM_40805): Linear gramicidin synthase subunit B [K21186]

Modules complete in this genome
* 9-membered enediyne core biosynthesis, malonyl-CoA => 3-hydroxyhexadeca-4,6,8,10,12,14-hexaenoyl-ACP => 9-membered enediyne core (M00824)
